CTP biosynthesis via de novo pathway in Brucella pseudogrignonensis

Class: Pyrimidine metabolism. Proteins placed by automatic annotation (unreviewed entries).

Sub-pathway: UDP from UMP (UMPK route)
Step 1 of 1: UMP kinase (EC 2.7.4.22). Genes: pyrH (CEV34_0187, A0A1A9FL98)
  UMP + ATP = UDP + ADP [RHEA:24400]

Sub-pathway: CTP from UDP
Step 2 of 2: CTP synthase (glutamine hydrolyzing) (EC 6.3.4.2). Genes: pyrG (CEV34_0163, A0A1A9FKY8)
  UTP + L-glutamine + ATP + H2O = CTP + L-glutamate + ADP + phosphate + 2 H(+) [RHEA:26426]
  L-glutamine + H2O = L-glutamate + NH4(+) [RHEA:15889]
  UTP + NH4(+) + ATP = CTP + ADP + phosphate + 2 H(+) [RHEA:16597]
